Thiamine diphosphate biosynthesis in Clostridium celatum DSM 1785

Class: Cofactor biosynthesis. Proteins placed by automatic annotation (unreviewed entries).

Sub-pathway: 4-methyl-5-(2-phosphoethyl)-thiazole from 5-(2-hydroxyethyl)-4-methylthiazole
Step 1 of 1: hydroxyethylthiazole kinase (EC 2.7.1.50). Genes: thiM (HMPREF0216_02396, L1QCX5)
  5-(2-hydroxyethyl)-4-methylthiazole + ATP = 4-methyl-5-(2-phosphooxyethyl)-thiazole + ADP + H(+) [RHEA:24212]

Sub-pathway: thiamine phosphate from 4-amino-2-methyl-5-diphosphomethylpyrimidine and 4-methyl-5-(2-phosphoethyl)-thiazole
Step 1 of 1: thiamine phosphate synthase (EC 2.5.1.3). Genes: thiE (HMPREF0216_02393, L1QCZ7)
  2-(2-carboxy-4-methylthiazol-5-yl)ethyl phosphate + 4-amino-2-methyl-5-(diphosphooxymethyl)pyrimidine + 2 H(+) = thiamine phosphate + CO2 + diphosphate [RHEA:47848]
  2-[(2R,5Z)-2-carboxy-4-methylthiazol-5(2H)-ylidene]ethyl phosphate + 4-amino-2-methyl-5-(diphosphooxymethyl)pyrimidine + 2 H(+) = thiamine phosphate + CO2 + diphosphate [RHEA:47844]
  4-methyl-5-(2-phosphooxyethyl)-thiazole + 4-amino-2-methyl-5-(diphosphooxymethyl)pyrimidine + H(+) = thiamine phosphate + diphosphate [RHEA:22328]

Not placed at a step:
Member: tRNA uracil 4-sulfurtransferase (EC 2.8.1.4). Genes: thiI (HMPREF0216_00247, L1QN96)
  [ThiI sulfur-carrier protein]-S-sulfanyl-L-cysteine + a uridine in tRNA + 2 reduced [2Fe-2S]-[ferredoxin] + ATP + H(+) = [ThiI sulfur-carrier protein]-L-cysteine + a 4-thiouridine in tRNA + 2 oxidized [2Fe-2S]-[ferredoxin] + AMP + diphosphate [RHEA:24176]
  [ThiS sulfur-carrier protein]-C-terminal Gly-Gly-AMP + S-sulfanyl-L-cysteinyl-[cysteine desulfurase] + AH2 = [ThiS sulfur-carrier protein]-C-terminal-Gly-aminoethanethioate + L-cysteinyl-[cysteine desulfurase] + A + AMP + 2 H(+) [RHEA:43340]
Member: aminopyrimidine aminohydrolase (EC 3.5.99.2). Genes: HMPREF0216_02395 (L1QCX0)
  4-amino-5-aminomethyl-2-methylpyrimidine + H2O = 4-amino-5-hydroxymethyl-2-methylpyrimidine + NH4(+) [RHEA:31799]
  thiamine + H2O = 5-(2-hydroxyethyl)-4-methylthiazole + 4-amino-5-hydroxymethyl-2-methylpyrimidine + H(+) [RHEA:17509]
Other members. Genes: HMPREF0216_01034 (L1QKF6)
